Organism: Gossypium hirsutum
Source: MapMan bin assignment (PLAZA 5.0)

Genes assigned to this bin (124):
Gohir.A13G126400, Gohir.D10G001200, Gohir.D01G018100, Gohir.D02G126300, Gohir.D03G020100, Gohir.D12G026000, Gohir.D13G130100, Gohir.A09G165500, Gohir.D09G161100, Gohir.A08G202401, Gohir.A08G151700, Gohir.D06G219100, Gohir.D10G250800, Gohir.A11G257800, Gohir.D12G173000, Gohir.D08G252000, Gohir.D07G084000, Gohir.A11G132800, Gohir.A04G094600, Gohir.D13G075600, Gohir.A08G159400, Gohir.D10G142200, Gohir.D01G177700, Gohir.D12G089600, Gohir.D12G143700,
Gohir.A05G198800, Gohir.D07G002900, Gohir.A05G116080, Gohir.D11G267800, Gohir.D08G174900, Gohir.D08G179832, Gohir.A12G271400, Gohir.A07G002650, Gohir.A07G060500, Gohir.D08G272700, Gohir.D13G070000, Gohir.D12G213200, Gohir.A01G192250, Gohir.A11G045800, Gohir.D12G206633, Gohir.A08G154032, Gohir.A03G101500, Gohir.A05G154400, Gohir.A04G121000, Gohir.A06G202600, Gohir.A08G231600, Gohir.A07G194500, Gohir.D05G309100, Gohir.D08G219200, Gohir.D11G256400,
Gohir.A11G146650, Gohir.D05G201500, Gohir.D05G108100, Gohir.A04G102600, Gohir.D02G030600, Gohir.D05G021800, Gohir.A12G069600, Gohir.A03G002500, Gohir.A06G148900, Gohir.A10G238900, Gohir.A13G106466, Gohir.D12G272000, Gohir.D07G084100, Gohir.A08G153966, Gohir.D03G169800, Gohir.D01G136600, Gohir.D07G065200, Gohir.D05G116900, Gohir.A07G179200, Gohir.A07G078900, Gohir.A01G019600, Gohir.A05G107900, Gohir.D04G191600, Gohir.A08G016600, Gohir.D07G200900,
Gohir.D01G218700, Gohir.A08G213500, Gohir.A09G173700, Gohir.A04G147200, Gohir.D09G169400, Gohir.A10G001000, Gohir.A05G020700, Gohir.A13G037600, Gohir.A10G124000, Gohir.A05G308400, Gohir.D08G172800, Gohir.A12G169700, Gohir.D09G123400, Gohir.A12G026400, Gohir.D12G208900, Gohir.D11G138900, Gohir.A09G127200, Gohir.A12G206500, Gohir.D04G134100, Gohir.D06G012900, Gohir.A02G160000, Gohir.A06G202500, Gohir.D04G162500, Gohir.A13G075400, Gohir.D08G026600,
Gohir.A12G210500, Gohir.A12G204250, Gohir.D11G049400, Gohir.A07G002600, Gohir.D06G155000, Gohir.A10G036400, Gohir.A11G246200, Gohir.D04G141500, Gohir.A02G023300, Gohir.D09G198800, Gohir.D07G186100, Gohir.D06G219200, Gohir.A01G144100, Gohir.A06G059150, Gohir.A12G139200, Gohir.A01G228800, Gohir.A07G078950, Gohir.D05G157300, Gohir.D08G230600, Gohir.D13G035900, Gohir.A13G053414, Gohir.A09G205100, Gohir.D13G109300, Gohir.A06G014900

MapMan bin: RNA biosynthesis > transcriptional regulation > MYB  transcription factor superfamily > transcription factor (GARP)
Identifier: 15.5.2.3
Parent bin: RNA biosynthesis > transcriptional regulation > MYB  transcription factor superfamily
